Acetyl-CoA biosynthesis in Dankookia rubra

Class: Metabolic intermediate biosynthesis. Proteins placed by automatic annotation (unreviewed entries).

Sub-pathway: acetyl-CoA from acetate
Step 1 of 2: acetate kinase (EC 2.7.2.1). Genes: ackA (E2C06_11600, A0A4V3AAB8)
  acetate + ATP = acetyl phosphate + ADP [RHEA:11352]
